UDP-N-acetyl-alpha-D-glucosamine biosynthesis in Drosophila sechellia

Class: Nucleotide-sugar biosynthesis. Proteins placed by automatic annotation (unreviewed entries).

Sub-pathway: N-acetyl-alpha-D-glucosamine 1-phosphate from alpha-D-glucosamine 6-phosphate (route I)
Step 1 of 2: glucosamine-phosphate N-acetyltransferase (EC 2.3.1.4). Genes: Dsec\GM12815 (Dsec_GM12815, B4HZD9)
  D-glucosamine 6-phosphate + acetyl-CoA = N-acetyl-D-glucosamine 6-phosphate + CoA + H(+) [RHEA:10292]

Sub-pathway: alpha-D-glucosamine 6-phosphate from D-fructose 6-phosphate
Step 1 of 1: glutamine--fructose-6-phosphate transaminase (isomerizing) (EC 2.6.1.16). Genes: Dsec\GM10731 (Dsec_GM10731, B4I3J0), Dsec\GM16296 (Dsec_GM16296, B4IH04)
  D-fructose 6-phosphate + L-glutamine = D-glucosamine 6-phosphate + L-glutamate [RHEA:13237]
